Amphetamine addiction - Bos taurus (cow)
KEGG pathway bta05031
Organism: Bos taurus (cow) (Eukaryotes > Animals > Mammals > Artiodactyla)
Projected from a reference pathway through KEGG orthologs, so not all of it need apply to this organism.
Class: Human Diseases > Substance dependence

Amphetamine is a psychostimulant drug that exerts persistent addictive effects. Most addictive drugs increase extracellular concentrations of dopamine (DA) in nucleus accumbens (NAc) and medial prefrontal cortex (mPFC), projection areas of mesocorticolimbic DA neurons and key components of the "brain reward circuit". Amphetamine achieves this elevation in extracellular levels of DA by promoting efflux from synaptic terminals. Acute administration of amphetamine induces phosphorylation of cAMP response element-binding protein (CREB) and expression of a number of immediate early genes (IEGs), such as c-fos. The IEGs is likely to initiate downstream molecular events, which may have important roles in the induction and maintenance of addictive states. Chronic exposure to amphetamine induces a unique transcription factor delta FosB, which plays an essential role in long-term adaptive changes in the brain.

Interactions and regulation (reference wiring, genes placed by orthology):
  Key: -> activation, -| inhibition, => induced expression, =| repressed expression, --- binding, -+- dissociation, ..> indirect effect, -/- lost interaction, ... state change.
  Dopamine -> DRD1
  Amfetamine (INN) -| MAOA/MAOB
  PRKCA/PRKCB/PRKCG -> SLC6A3
  SLC6A3 --- STX1A
  L-Glutamate -> GRIN1 group (GRIN1, GRIN2A, GRIN2B, GRIN2C, GRIN2D, GRIN3A, GRIN3B); GRIA1 group (GRIA1, GRIA2, GRIA3, GRIA4)
  Calcium cation --- CALM2 group (CALM2, CALM, CALM3, CALML5, CALML4, CALM1, CALML6, 104973792 [CALM])
  CALM2 group -> CAMK2G group (CAMK2G, CAMK2B, CAMK2A, CAMK2D, CAMK4)
  CAMK2G group -> CREB1 group (CREB1, ATF2, ATF4, CREB3, CREB3L3, CREB3L1, CREB3L4, CREB3L2, CREB5, ATF6B)
  CREB1 group => PDYN; ARC; FOS
  Amfetamine (INN) -> TH
  Amfetamine (INN) -> CAMK2B group (CAMK2G, CAMK2B, CAMK2A, CAMK2D)
  CAMK2B group -> SLC6A3
  DRD1 -> GNAS
  GNAS -> ADCY5
  ADCY5 -> 3',5'-Cyclic AMP
  3',5'-Cyclic AMP -> PRKACA/PRKACB
  PRKACA/PRKACB -> GRIA1 group; GRIN1 group; CACNA1C/CACNA1D (phosphorylation)
  PPP1R1B -| PPP1CC/PPP1CA/PPP1CB
  PPP1CC/PPP1CA/PPP1CB -| CREB1 group (dephosphorylation)
  CALM2 group -> PPP3CA group (PPP3CA, PPP3CC, PPP3CB, PPP3R1, PPP3R2)
  CREB1 group => FOSB
  FOSB --- JUN; SIRT1; HDAC1/HDAC2
  FOSB =| FOS
  SIRT1 =| FOS
  HDAC1/HDAC2 =| FOS

Genes:
  GRIN3A (100295209): glutamate receptor ionotropic, NMDA 3A precursor [K05213]
  CALM2 (100297344): calmodulin-2 [K02183]
  GRIN1 (100336579): glutamate receptor ionotropic, NMDA 1 isoform X1 [K05208]
  CAMK4 (100337083): calcium/calmodulin-dependent protein kinase type IV isoform X2 [K05869; EC 2.7.11.17]
  104973792: uncharacterized protein LOC104973792 [K02183]
  TH (280707): tyrosine 3-monooxygenase [K00501; EC 1.14.16.2]
  DDC (280762): aromatic-L-amino-acid decarboxylase [K01593; EC 4.1.1.28, 4.1.1.105]
  FOS (280795): protein c-Fos [K04379]
  JUN (280831): transcription factor Jun [K04448]
  DRD1 (281125): D(1A) dopamine receptor [K04144]
  MAOA (281293): amine oxidase [flavin-containing] A [K00274; EC 1.4.3.4]
  PDYN (281385): proenkephalin-B preproprotein [K15840]
  CREB1 (281713): cyclic AMP-responsive element-binding protein 1 [K05870]
  CREB3 (281715): cyclic AMP-responsive element-binding protein 3 [K09048]
  GNAS (281793): SCG6 (secretogranin VI) isoform SCG6 precursor [K04632]
  PRKCA (282001): protein kinase C alpha type [K02677; EC 2.7.11.13]
  PRKCG (282002): protein kinase C gamma type [K19663; EC 2.7.11.13]
  CAMK2G (282162): calcium/calmodulin-dependent protein kinase type II subunit gamma [K04515; EC 2.7.11.17]
  PPP1CC (282318): serine/threonine-protein phosphatase PP1-gamma catalytic subunit [K06269; EC 3.1.3.16]
  PPP3R1 (282321): calcineurin subunit B type 1 [K06268]
  PRKACA (282322): cAMP-dependent protein kinase catalytic subunit alpha [K04345; EC 2.7.11.11]
  PRKACB (282323): cAMP-dependent protein kinase catalytic subunit beta [K04345; EC 2.7.11.11]
  PRKCB (282325): protein kinase C beta type [K19662; EC 2.7.11.13]
  PPP1R1B (282459): protein phosphatase 1 regulatory subunit 1B [K15494]
  SLC18A2 (282471): synaptic vesicular amine transporter [K08155]
  PPP3CA (286852): protein phosphatase 3 catalytic subunit alpha [K04348; EC 3.1.3.16]
  CALM (326597): calmodulin [K02183]
  MAOB (338445): amine oxidase [flavin-containing] B [K00274; EC 1.4.3.4]
  HDAC1 (404126): histone deacetylase 1 [K06067; EC 3.5.1.98]
  HDAC2 (407223): histone deacetylase 2 [K06067; EC 3.5.1.98]
  CACNA1D (408013): voltage-dependent L-type calcium channel subunit alpha-1D [K04851]
  CACNA1C (408015): voltage-dependent L-type calcium channel subunit alpha-1C isoform X1 [K04850]
  ADCY5 (505740): adenylate cyclase type 5 [K08045; EC 4.6.1.1]
  ATF4 (509107): cyclic AMP-dependent transcription factor ATF-4 [K04374]
  ATF2 (509827): cyclic AMP-dependent transcription factor ATF-2 [K04450]
  CREB3L3 (513010): cyclic AMP-responsive element-binding protein 3-like protein 3 [K09048]
  CREB3L1 (513105): cyclic AMP-responsive element-binding protein 3-like protein 1 [K09048]
  ATF6B (513928): cyclic AMP-dependent transcription factor ATF-6 beta [K09049]
  PPP1CA (516175): serine/threonine-protein phosphatase PP1-alpha catalytic subunit [K06269; EC 3.1.3.16]
  ARC (519403): activity-regulated cytoskeleton-associated protein [K15867]
  CALM3 (520277): calmodulin-3 [K02183]
  CALML5 (520404): calmodulin-like protein 5 [K02183]
  GRIN2A (524212): glutamate receptor ionotropic, NMDA 2A [K05209]
  CAMK2B (525416): calcium/calmodulin-dependent protein kinase type II subunit beta [K04515; EC 2.7.11.17]
  CREB3L4 (529566): cyclic AMP-responsive element-binding protein 3-like protein 4 isoform X5 [K09048]
  GRIA1 (529618): glutamate receptor 1 precursor [K05197]
  GRIA4 (529904): glutamate receptor 4 precursor [K05200]
  CAMK2A (530719): calcium/calmodulin-dependent protein kinase type II subunit alpha [K04515; EC 2.7.11.17]
  CAMK2D (532713): calcium/calmodulin-dependent protein kinase type II subunit delta [K04515; EC 2.7.11.17]
  PPP3CC (533527): serine/threonine-protein phosphatase 2B catalytic subunit gamma isoform [K04348; EC 3.1.3.16]
  CREB5 (534129): cyclic AMP-responsive element-binding protein 5 [K09047]
  GRIA3 (534626): glutamate receptor 3 precursor [K05199]
  GRIN2C (535158): glutamate receptor ionotropic, NMDA 2C precursor [K05211]
  GRIN2B (537804): glutamate receptor ionotropic, NMDA 2B precursor [K05210]
  PPP1CB (538829): serine/threonine-protein phosphatase PP1-beta catalytic subunit [K06269; EC 3.1.3.16]
  CALML4 (539277): calmodulin-like protein 4 [K02183]
  FOSB (540819): protein FosB [K09029]
  SIRT1 (613629): NAD-dependent protein deacetylase sirtuin-1 [K11411; EC 2.3.1.286]
  GRIA2 (614283): glutamate receptor 2 isoform 1 precursor [K05198]
  GRIN3B (616000): glutamate receptor ionotropic, NMDA 3B [K05214]
  CALM1 (617095): calmodulin-1 [K02183]
  CALML6 (617412): LOW QUALITY PROTEIN: calmodulin-like protein 6 [K02183]
  PPP3R2 (617585): calcineurin subunit B type 2 [K06268]
  SLC18A1 (617708): chromaffin granule amine transporter [K08155]
  GRIN2D (618181): glutamate receptor ionotropic, NMDA 2D [K05212]
  CREB3L2 (785086): cyclic AMP-responsive element-binding protein 3-like protein 2 [K09048]
  SLC6A3 (788410): sodium-dependent dopamine transporter [K05036]
  STX1A (788566): syntaxin-1A [K04560]
  PPP3CB (790867): serine/threonine-protein phosphatase 2B catalytic subunit beta isoform [K04348; EC 3.1.3.16]

Compounds on the reference map, across all species:
L-Glutamate; Hydrogen peroxide; Calcium cation; L-Tyrosine; 3,4-Dihydroxy-L-phenylalanine; 3',5'-Cyclic AMP; 3,4-Dihydroxyphenylacetate; Sodium cation; Dopamine

Related pathways:
  Dopaminergic synapse

References:
  Rajadhyaksha AM and Kosofsky BE. Psychostimulants, Protein phosphorylation and Gene expression: a growing role of L-type calcium channels. Cellscience 2:127-144 (2005) doi:10.1901/jaba.2005.2-127
  Cunha-Oliveira T et al. Cellular and molecular mechanisms involved in the neurotoxicity of opioid and psychostimulant drugs. Brain Res Rev 58:192-208 (2008) doi:10.1016/j.brainresrev.2008.03.002
  Hyman SE et al. Neural mechanisms of addiction: the role of reward-related learning and memory. Annu Rev Neurosci 29:565-98 (2006) doi:10.1146/annurev.neuro.29.051605.113009
  Rajadhyaksha AM and Kosofsky BE. Psychostimulants, L-type calcium channels, kinases, and phosphatases. Neuroscientist 11:494-502 (2005) doi:10.1177/1073858405278236
  Dudman JT et al. Dopamine D1 receptors mediate CREB phosphorylation via phosphorylation of the NMDA receptor at Ser897-NR1. J Neurochem 87:922-34 (2003) doi:10.1046/j.1471-4159.2003.02067.x
  Rajadhyaksha A et al. L-Type Ca(2+) channels are essential for glutamate-mediated CREB phosphorylation and c-fos gene expression in striatal neurons. J Neurosci 19:6348-59 (1999) doi:10.1523/JNEUROSCI.19-15-06348.1999
  Konradi C et al. Amphetamine and dopamine-induced immediate early gene expression in striatal neurons depends on postsynaptic NMDA receptors and calcium. J Neurosci 16:4231-9 (1996) PMID:8753884
  Berke JD and Hyman SE. Addiction, dopamine, and the molecular mechanisms of memory. Neuron 25:515-32 (2000) doi:10.1016/S0896-6273(00)81056-9
  McClung CA and Nestler EJ. Neuroplasticity mediated by altered gene expression. Neuropsychopharmacology 33:3-17 (2008) doi:10.1038/sj.npp.1301544
  Chao J and Nestler EJ. Molecular neurobiology of drug addiction. Annu Rev Med 55:113-32 (2004) doi:10.1146/annurev.med.55.091902.103730
  Robertson SD et al. A closer look at amphetamine-induced reverse transport and trafficking of the dopamine and norepinephrine transporters. Mol Neurobiol 39:73-80 (2009) doi:10.1007/s12035-009-8053-4
  Binda F et al. Syntaxin 1A interaction with the dopamine transporter promotes amphetamine-induced dopamine efflux. Mol Pharmacol 74:1101-8 (2008) doi:10.1124/mol.108.048447
  Sulzer D. How addictive drugs disrupt presynaptic dopamine neurotransmission. Neuron 69:628-49 (2011) doi:10.1016/j.neuron.2011.02.010
  Hyman SE. Addiction to cocaine and amphetamine. Neuron 16:901-4 (1996) PMID:8630246
  Renthal W et al. Delta FosB mediates epigenetic desensitization of the c-fos gene after chronic amphetamine exposure. J Neurosci 28:7344-9 (2008) doi:10.1523/JNEUROSCI.1043-08.2008
  Robison AJ and Nestler EJ. Transcriptional and epigenetic mechanisms of addiction. Nat Rev Neurosci 12:623-37 (2011) doi:10.1038/nrn3111
  Snyder GL et al. Regulation of AMPA receptor dephosphorylation by glutamate receptor agonists. Neuropharmacology 45:703-13 (2003) doi:10.1016/S0028-3908(03)00319-8
  Banerjee PS et al. Differential regulation of psychostimulant-induced gene expression of brain derived neurotrophic factor and the immediate-early gene Arc in the juvenile and adult brain. Eur J Neurosci 29:465-76 (2009) doi:10.1111/j.1460-9568.2008.06601.x
